Organism: Kordiimonas pumila N18, genome GCF_015240255.1 (Alphaproteobacteria); 4 of 12 orthologous groups of one pathway present.

- RlmE, 23S rRNA U2552 (ribose-2'-O)-methylase RlmE/FtsJ (COG0293; EC 2.1.1.166): ICL80_RS11450 (WP_194212375.1, 240 aa)
  uridine(2552) in 23S rRNA + S-adenosyl-L-methionine = 2'-O-methyluridine(2552) in 23S rRNA + S-adenosyl-L-homocysteine + H(+)
- RlmH, 23S rRNA pseudoU1915 N3-methylase RlmH (COG1576; EC 2.1.1.177): ICL80_RS15385 (WP_194213613.1, 153 aa)
  pseudouridine(1915) in 23S rRNA + S-adenosyl-L-methionine = N(3)-methylpseudouridine(1915) in 23S rRNA + S-adenosyl-L-homocysteine + H(+)
- RlmN, 23S rRNA A2503 and tRNA A37 adenine C2-methylase RlmN (COG0820; EC 2.1.1.192): ICL80_RS01110 (WP_194214305.1, 408 aa)
  (1) adenosine(2503) in 23S rRNA + 2 reduced [2Fe-2S]-[ferredoxin] + 2 S-adenosyl-L-methionine = 2-methyladenosine(2503) in 23S rRNA + 5'-deoxyadenosine + L-methionine + 2 oxidized [2Fe-2S]-[ferredoxin] + S-adenosyl-L-homocysteine. (2) adenosine(37) in tRNA + 2 reduced [2Fe-2S]-[ferredoxin] + 2 S-adenosyl-L-methionine = 2-methyladenosine(37) in tRNA + 5'-deoxyadenosine + L-methionine + 2 oxidized [2Fe-2S]-[ferredoxin] + S-adenosyl-L-homocysteine
- RluA, 23S rRNA- or tRNA-specific pseudouridine synthase RluA (COG0564; EC 5.4.99.28;EC 5.4.99.29): ICL80_RS04475 (WP_228073813.1, 222 aa), ICL80_RS12515 (WP_194212766.1, 334 aa), ICL80_RS13625 (WP_194213148.1, 326 aa)
  uridine(32) in tRNA = pseudouridine(32) in tRNA; uridine(746) in 23S rRNA = pseudouridine(746) in 23S rRNA
Not found in this genome: RlmF (COG3129), RlmJ (COG2961), RlmK (COG1092), RlmL (COG0116), RlmM (COG2933), RlhA (COG0826), MrnC (COG1939), YhaM (COG3481)

Pathway or system: 23S rRNA modification.
